Isoquinoline alkaloid biosynthesis in Rahnella sp. (strain Y9602)
Subsystem of Path2Models BMID000000140253, a genome-scale metabolic model of Rahnella sp. (strain Y9602). It holds 2 reactions and 6 genes.
The model assigns no subsystems; reactions are grouped by the KEGG pathway of their KEGG reaction, so a group may be only a fragment of its pathway. Arrows are two-way because the pipeline did not curate directions.

1. L-tyrosine:2-oxoglutarate aminotransferase, EC 2.6.1.1, 2.6.1.5, 2.6.1.57, 2.6.1.9
   2-oxoglutarate + L-tyrosine zwitterion <=> 3-(4-hydroxyphenyl)pyruvate + L-glutamate  (intracellular)
   Genes: Rahaq_1529 or Rahaq_1662 or Rahaq_2711 or Rahaq_1765 or Rahaq_2165 or Rahaq_4081
   KEGG R00734

2. L-Tyrosine:oxygen oxidoreductase (deaminating), EC 1.4.3.2
   H(+) + H2O + dioxygen + L-tyrosine zwitterion <=> H(+) + NH4(+) + 3-(4-hydroxyphenyl)pyruvate + hydrogen peroxide  (intracellular)
   Genes: Rahaq_1529 or Rahaq_1662 or Rahaq_1765 or Rahaq_2165 or Rahaq_2711 or Rahaq_4081
   KEGG R00729